# Various types of N-glycan biosynthesis - Helianthus annuus (common sunflower)
KEGG pathway han00513
Organism: Helianthus annuus (common sunflower) (Eukaryotes > Plants > Eudicots > Daisy family)
The steps and any description are KEGG's general ones. This genome's genes are matched to them by orthology.
Class: Metabolism > Glycan biosynthesis and metabolism

Reactions
(Glc)3 (GlcNAc)2 (Man)9 (PP-Dol)1 + Protein asparagine => Dolichyl diphosphate + (Glc)3 (GlcNAc)2 (Man)9 (Asn)1. Protein asparagine + G00008 <=> Dolichyl diphosphate + G00009 (R05976, EC 2.4.99.18). Catalysed by dolichyl-diphosphooligosaccharide---protein glycosyltransferase: 110865960, 110886891, 110918245; dolichyl-diphosphooligosaccharide---protein glycosyltransferase subunit 1 (ribophorin I): 110940861; dolichyl-diphosphooligosaccharide---protein glycosyltransferase subunit 2 (ribophorin II): 110936724; dolichyl-diphosphooligosaccharide---protein glycosyltransferase subunit DDOST/WBP1: 110912279; dolichyl-diphosphooligosaccharide---protein glycosyltransferase subunit MAGT1/TUSC3: 110918460, 110933511; oligosaccharyltransferase complex subunit OSTC: 110877564; transmembrane protein 258: 118490105.
(GlcNAc)2 (Man)9 (Asn)1 => (GlcNAc)2 (Man)8 (Asn)1. H2O + G00011 <=> D-Mannose + G10694 (R06722, EC 3.2.1.209). Catalysed by endoplasmic reticulum Man9GlcNAc2 1,2-alpha-mannosidase: 110911812.
(GlcNAc)2 (Man)8 (Asn)1 => (GlcNAc)2 (Man)5 (Asn)1. G10694 + 3 H2O <=> G00012 + 3 D-Mannose (R12479, EC 3.2.1.113). Catalysed by mannosyl-oligosaccharide alpha-1,2-mannosidase: 110886388, 110894141.
(GlcNAc)2 (Man)5 (Asn)1 => (GlcNAc)3 (Man)5 (Asn)1. UDP-N-acetyl-D-glucosamine + G00012 <=> UDP + G00013 (R05983, EC 2.4.1.101). Catalysed by alpha-1,3-mannosyl-glycoprotein beta-1,2-N-acetylglucosaminyltransferase: 110885392, 110911371.
(GlcNAc)3 (Man)5 (Asn)1 => (GlcNAc)3 (Man)3 (Asn)1. G00013 + 2 H2O <=> G00014 + 2 alpha-D-Mannose (R05984, EC 3.2.1.114). Catalysed by alpha-mannosidase II: 110903921.
(GlcNAc)3 (Man)3 (Asn)1 => (GlcNAc)4 (Man)3 (Asn)1. UDP-N-acetyl-D-glucosamine + G00014 <=> UDP + G00015 (R05985, EC 2.4.1.143). Catalysed by alpha-1,6-mannosyl-glycoprotein beta-1,2-N-acetylglucosaminyltransferase: 110889682.
(GlcNAc)4 (Man)3 (Asn)1 => (GlcNAc)4 (Man)3 (Xyl)1 (Asn)1. UDP-D-xylose + G00015 <=> UDP + G00179 (R06016, EC 2.4.2.38). Catalysed by glycoprotein 2-beta-D-xylosyltransferase: 110926525.
(GlcNAc)4 (Man)3 (Xyl)1 (Asn)1 => (GlcNAc)4 (LFuc)1 (Man)3 (Xyl)1 (Asn)1. GDP-L-fucose + G00179 <=> GDP + G13056 (R09318, EC 2.4.1.214). Catalysed by glycoprotein 3-alpha-L-fucosyltransferase: 110917016, 110938245.
(GlcNAc)3 (LFuc)1 (Man)3 (Asn)1 => (GlcNAc)3 (LFuc)2 (Man)3. GDP-L-fucose + G10770 <=> GDP + G05477 (R11318, EC 2.4.1.214). Catalysed by glycoprotein 3-alpha-L-fucosyltransferase: 110917016, 110938245.
UDP-N-acetyl-D-glucosamine + N-Acetyl-D-glucosaminyldiphosphodolichol <=> UDP + N,N'-Chitobiosyldiphosphodolichol (R05970, EC 2.4.1.141). Catalysed by beta-1,4-N-acetylglucosaminyltransferase: 110904934, 110938119; beta-1,4-N-acetylglucosaminyltransferase: 110877833, 110891154.
GDP-D-mannose + N,N'-Chitobiosyldiphosphodolichol <=> GDP + G00003 (R05972, EC 2.4.1.142). Catalysed by beta-1,4-mannosyltransferase: 110889756.
GDP-D-mannose + G00003 <=> GDP + G00004 (R05973, EC 2.4.1.132). Catalysed by alpha-1,3/alpha-1,6-mannosyltransferase: 110912910, 110937378.
G00005 + GDP-D-mannose <=> G10526 + GDP (R06127, EC 2.4.1.131). Catalysed by alpha-1,2-mannosyltransferase: 110904886.
G10526 + GDP-D-mannose <=> G00006 + GDP (R06128, EC 2.4.1.131). Catalysed by alpha-1,2-mannosyltransferase: 110904886.
GDP-D-mannose + G00004 <=> GDP + G00005 (R06238, EC 2.4.1.257). Catalysed by alpha-1,3/alpha-1,6-mannosyltransferase: 110912910, 110937378.
Dolichyl phosphate D-mannose + G00006 <=> Dolichyl phosphate + G10595 (R06258, EC 2.4.1.258). Catalysed by alpha-1,3-mannosyltransferase: 110895982.
Dolichyl phosphate D-mannose + G10596 <=> Dolichyl phosphate + G10597 (R06260, EC 2.4.1.260). Catalysed by alpha-1,6-mannosyltransferase: 110922314.
Dolichyl phosphate D-mannose + G10597 <=> Dolichyl phosphate + G00007 (R06261, EC 2.4.1.261). Catalysed by alpha-1,2-mannosyltransferase: 110909113.

Interactions and regulation (reference wiring, genes placed by orthology)
Key: -> activation, -| inhibition, => induced expression, =| repressed expression, --- binding, -+- dissociation, ..> indirect effect, -/- lost interaction, ... state change.
110911812 [MAN1B] is linked to 110886388 [MAN1A_C]/110894141 [MAN1A_C] (relation type not given)
110886388 [MAN1A_C]/110894141 [MAN1A_C] is linked to 110885392 [MGAT1]/110911371 [MGAT1] (relation type not given)
110885392 [MGAT1]/110911371 [MGAT1] is linked to 110903921 [MAN2] (relation type not given)
110903921 [MAN2] is linked to 110889682 [MGAT2] (relation type not given)
110889682 [MGAT2] is linked to 110926525 [XYLT] (relation type not given)
110926525 [XYLT] is linked to 110917016 [glycoprotein 3-alpha-L-fucosyltransferase]/110938245 [glycoprotein 3-alpha-L-fucosyltransferase] (relation type not given)
110917016 [glycoprotein 3-alpha-L-fucosyltransferase]/110938245 [glycoprotein 3-alpha-L-fucosyltransferase] is linked to 110871855 [GALT1] and 110877758 [HEXA_B] group (110877758 [HEXA_B], 110889829 [HEXA_B], 110904502 [HEXA_B], 110921753 [HEXA_B]) (relation type not given)
110871855 [GALT1] is linked to 110889492 [FUT13] (relation type not given)
110889492 [FUT13] is linked to 110877758 [HEXA_B] group (relation type not given)

Other genes on the map
110877758: beta-hexosaminidase 1 [K12373; EC 3.2.1.52]
110889829: beta-hexosaminidase 2 [K12373; EC 3.2.1.52]
110904502: beta-hexosaminidase 3 [K12373; EC 3.2.1.52]
110921753: beta-hexosaminidase 2 [K12373; EC 3.2.1.52]
110889492: alpha-(1,4)-fucosyltransferase [K14412; EC 2.4.1.65]
110871855: beta-1,3-galactosyltransferase GALT1 [K14413; EC 2.4.1.-]

Modules complete in this genome
N-glycosylation by oligosaccharyltransferase (M00072)
